Organism: Homo sapiens
Evidence: text mining, prediction, high-throughput screens or automatic expansion of pathway diagrams; not curated as such by hand

Text-mined or predicted regulation:
- MTOR (Serine/threonine-protein kinase mTOR) acts on [this gene product] [REACH, RLIMS-P; PMID 18347059, 22950383]
- CDK2 (Cyclin-dependent kinase 2) acts on [this gene product] [REACH, Sparser; PMID 27893713]
- Transcription factors without a cited paper, each regulates transcription of [this gene product]: CEBPA, EGR1, FOS, FOXA1, HNF4A, MITF [PAZAR, DoRothEA confidence D]; CTCF [ENCODE-proximal, PAZAR, DoRothEA confidence D]; EBF1, RAD21, ZEB1 [ENCODE-proximal]; FOXP2, MYCN, SOX9, SP4, TFAP2A, ZNF207 [ReMap, DoRothEA confidence D]; STAT1, TFAP2C [JASPAR, PAZAR, DoRothEA confidence C]
- Phosphorylation at Ser168 by MTOR [REACH, RLIMS-P; PMID 18347059, 22950383]; MAPK9 [REACH; PMID 27893713]; MAPK8 [REACH; PMID 27893713]; MAPK3 [PhosphoNetworks]; MAPK1 [PhosphoNetworks]; BMPR1B [PhosphoNetworks]; CDK4 [PhosphoNetworks]; CDK5 [PhosphoNetworks]; CDK6 [PhosphoNetworks]; CDK7 [PhosphoNetworks]; STK38 [PhosphoNetworks]
- Phosphorylation at Ser170 by MAPK9 [REACH; PMID 27893713]; MAPK8 [REACH; PMID 27893713]; MAPK1 [PhosphoNetworks]; BMPR1B [PhosphoNetworks]; CDK4 [PhosphoNetworks]; CDK5 [PhosphoNetworks]; CDK6 [PhosphoNetworks]; CDK7 [PhosphoNetworks]; RPS6KA4 [PhosphoNetworks]; WEE1 [PhosphoNetworks]
- Phosphorylation at Ser213 by MAPK3 [PhosphoNetworks]; MAPK1 [PhosphoNetworks]; MAPK14 [PhosphoNetworks]; CDK4 [PhosphoNetworks]; CDK5 [PhosphoNetworks]; CDK6 [PhosphoNetworks]; CDK7 [PhosphoNetworks]; DYRK1B [PhosphoNetworks]; SRPK2 [PhosphoNetworks]
- Phosphorylation at Ser217 by MAPK3 [PhosphoNetworks]; MAPK1 [PhosphoNetworks]; MAPK14 [PhosphoNetworks]; CDK4 [PhosphoNetworks]; CDK5 [PhosphoNetworks]; CDK6 [PhosphoNetworks]; CDK7 [PhosphoNetworks]; RPS6KA4 [PhosphoNetworks]; WEE1 [PhosphoNetworks]; UHMK1 [PhosphoNetworks]
- Phosphorylation at Ser221 by MAPK3 [PhosphoNetworks]; MAPK1 [PhosphoNetworks]; MAPK14 [PhosphoNetworks]; CDK4 [PhosphoNetworks]; CDK5 [PhosphoNetworks]; CDK6 [PhosphoNetworks]; CDK7 [PhosphoNetworks]; PRKCA [PhosphoNetworks]; STK36 [PhosphoNetworks]; VRK1 [PhosphoNetworks]
- Phosphorylation at Tyr234 by WEE1 [PhosphoNetworks]; EPHB1 [PhosphoNetworks]
- Phosphorylation at Ser259 by CDK2 [REACH, Sparser; PMID 27893713]; [this gene product] [Sparser; PMID 27893713]
- Phosphorylation at Ser272 by RPS6KA3 [PhosphoNetworks]; STK38 [PhosphoNetworks]; ACVR1 [PhosphoNetworks]; CLK2 [PhosphoNetworks]; NLK [PhosphoNetworks]; PAK1 [PhosphoNetworks]; PAK4 [PhosphoNetworks]; PIM1 [PhosphoNetworks]; PXK [PhosphoNetworks]; RPS6KB1 [PhosphoNetworks]; SRPK1 [PhosphoNetworks]; WNK1 [PhosphoNetworks]
- Phosphorylation at Ser289 by RPS6KA2 [PhosphoNetworks]; STK38 [PhosphoNetworks]; SRPK2 [PhosphoNetworks]; PRKCA [PhosphoNetworks]; NLK [PhosphoNetworks]; PAK1 [PhosphoNetworks]; PAK4 [PhosphoNetworks]; PIM1 [PhosphoNetworks]; RPS6KB1 [PhosphoNetworks]; CAMK4 [PhosphoNetworks]; CSNK2A2 [PhosphoNetworks]; MAP3K7 [PhosphoNetworks]; PAK6 [PhosphoNetworks]; PRKAA2 [PhosphoNetworks]
- Phosphorylation at Ser334 by PRKCA [PhosphoNetworks]; VRK1 [PhosphoNetworks]; ACVR1 [PhosphoNetworks]; PAK1 [PhosphoNetworks]; PAK4 [PhosphoNetworks]; PIM1 [PhosphoNetworks]; PRKACA [PhosphoNetworks]; RPS6KB1 [PhosphoNetworks]
- Phosphorylation at Ser676 by CDK4 [PhosphoNetworks]; CDK5 [PhosphoNetworks]; CDK6 [PhosphoNetworks]; CDK7 [PhosphoNetworks]; SRPK2 [PhosphoNetworks]; PAK4 [PhosphoNetworks]; PIM1 [PhosphoNetworks]; PRKACA [PhosphoNetworks]; RPS6KB1 [PhosphoNetworks]; SRPK1 [PhosphoNetworks]

Target: NFATC4
Identifier: Q14934
Protein name: Nuclear factor of activated T-cells, cytoplasmic 4